A KEGG organism pathway
Organism: Corynebacterium epidermidicanis (Prokaryotes > Bacteria > Actinomycetota > Corynebacterium)
Projected from a reference pathway through KEGG orthologs, so not all of it need apply to this organism.

[Reactions]
L-Aspartate => 4-Phospho-L-aspartate. ATP + L-Aspartate <=> ADP + 4-Phospho-L-aspartate (R00480, EC 2.7.2.4). Catalysed by aspartate kinase: lysC (CEPID_01255).
Sulfate => Adenylyl sulfate. ATP + Sulfate <=> Diphosphate + Adenylyl sulfate (R00529, EC 2.7.7.4). Catalysed by sulfate adenylyltransferase subunit 1: CEPID_09580; sulfate adenylyltransferase subunit 2: mmcV (CEPID_09575).
Pyruvate + L-Aspartate 4-semialdehyde => (2S,4S)-4-Hydroxy-2,3,4,5-tetrahydrodipicolinate. L-Aspartate 4-semialdehyde + Pyruvate <=> (2S,4S)-4-Hydroxy-2,3,4,5-tetrahydrodipicolinate + H2O (R10147, EC 4.3.3.7). Catalysed by 4-hydroxy-tetrahydrodipicolinate synthase: nanA (CEPID_10045), dapA (CEPID_07560).
(2S,4S)-4-Hydroxy-2,3,4,5-tetrahydrodipicolinate => 2,3,4,5-Tetrahydrodipicolinate. 2,3,4,5-Tetrahydrodipicolinate + NAD+ + H2O <=> (2S,4S)-4-Hydroxy-2,3,4,5-tetrahydrodipicolinate + NADH + H+ (R04198, EC 1.17.1.8). Catalysed by 4-hydroxy-tetrahydrodipicolinate reductase: dapB (CEPID_07570).
(2S,4S)-4-Hydroxy-2,3,4,5-tetrahydrodipicolinate => 2,3,4,5-Tetrahydrodipicolinate. 2,3,4,5-Tetrahydrodipicolinate + NADP+ + H2O <=> (2S,4S)-4-Hydroxy-2,3,4,5-tetrahydrodipicolinate + NADPH + H+ (R04199, EC 1.17.1.8). Catalysed by 4-hydroxy-tetrahydrodipicolinate reductase: dapB.

[Other genes on the map]
asd (CEPID_01260): aspartate-semialdehyde dehydrogenase [K00133; EC 1.2.1.11]

This pathway is Monobactam biosynthesis - Corynebacterium epidermidicanis.
KEGG pathway cei00261
Class: Metabolism > Biosynthesis of other secondary metabolites
